Tricarboxylic acid cycle in Oscillibacter hominis

Class: Carbohydrate metabolism. Proteins placed by automatic annotation (unreviewed entries).

Sub-pathway: (S)-malate from fumarate
Step 1 of 1: fumarate hydratase (EC 4.2.1.2). Genes: fumC (H8790_00005, A0A7G9B4K0)
  (S)-malate = fumarate + H2O [RHEA:12460]
